BMID000000141998_fly (Mouse-GEM): Lipopolysaccharide biosynthesis
Organism: Drosophila melanogaster
10 reactions.
The model file names no subsystems; reactions are grouped by the subsystem or pathway that their identifiers have in BiGG, VMH, KEGG or MetaCyc, so a group may be only a fragment of its pathway.

1. 1 H2O + 1 UDP-3-O-[(3R)-3-hydroxytetradecanoyl]-N-acetyl-alpha-D-glucosamine = 1 UDP-3-O-[(3R)-3-hydroxytetradecanoyl]-D-glucosamine(1-) + 1 acetate, EC 3.5.1.108
   H2O + UDP-3-O-[(3R)-3-hydroxytetradecanoyl]-N-acetyl-alpha-D-glucosamine ⇌ acetate + UDP-3-O-[(3R)-3-hydroxytetradecanoyl]-D-glucosamine(1-)  (intracellular)
   Note: BIGG: UHGADA
BRENDA: BR49202
KEGG: R04587
METACYC: UDPACYLGLCNACDEACETYL-RXN
MXNREF: MNXR56025
RHEA: 25209, 25210, 25211, 25212
SEED: rxn03146
UPA: UCR04587, UER00478

2. 1 D-arabinose 5-phosphate + 1 H2O + 1 phosphoenolpyruvate = 1 8-phosphonato-3-deoxy-D-manno-oct-2-ulosonate(3-) + 1 phosphate, EC 2.5.1.55, 4.1.2.16
   H2O + phosphoenolpyruvate + D-arabinose 5-phosphate → phosphate + 8-phosphonato-3-deoxy-D-manno-oct-2-ulosonate(3-)  (intracellular)
   Note: BIGG: KDOPS
BRENDA: BR47464
KEGG: R03254
METACYC: KDO-8PSYNTH-RXN
MXNREF: MNXR3176
RHEA: 14053, 14054, 14055, 14056
SEED: rxn02331
UPA: UCR03254, UER00474

3. 1 (KDO)2-(lauroyl)-lipid IVA + 1 holo-[acyl-carrier protein] = 1 a dodecanoyl-[acp] + 1 (KDO)2-lipid IVA, EC 2.3.1.-
   holo-[acyl-carrier protein] + (KDO)2-(lauroyl)-lipid IVA ⇌ a dodecanoyl-[acp] + (KDO)2-lipid IVA  (intracellular)
   Note: BIGG: EDTXS1
KEGG: R05146
METACYC: LAUROYLACYLTRAN-RXN
MXNREF: MNXR37169
SEED: rxn06865
UPA: UCR05146, UER00485

4. 1 H(+) + 1 CMP + 1 (KDO)2-lipid IVA = 1 (KDO)-lipid IVA + 1 CMP-3-deoxy-D-manno-octulosonate, EC 2.4.99.13
   H(+) + CMP + (KDO)2-lipid IVA ⇌ (KDO)-lipid IVA + CMP-3-deoxy-D-manno-octulosonate  (intracellular)
   Note: BIGG: MOAT2
BRENDA: BR49180
KEGG: R05074, R06285
METACYC: KDOTRANS2-RXN
MXNREF: MNXR3620
RHEA: 28062, 28063, 28064, 28065
SEED: rxn03439
UPA: UCR05074, UER00484

5. 1 H(+) + 1 (KDO)-lipid IVA + 1 CMP = 1 lipid IVA(4-) + 1 CMP-3-deoxy-D-manno-octulosonate, EC 2.4.99.12
   H(+) + CMP + (KDO)-lipid IVA ⇌ CMP-3-deoxy-D-manno-octulosonate + lipid IVA(4-)  (intracellular)
   Note: BIGG: MOAT
KEGG: R04658
METACYC: KDOTRANS-RXN
MXNREF: MNXR3619
RHEA: 28066, 28067, 28068, 28069
SEED: rxn03182
UPA: UCR04658, UER00483

6. 1 H(+) + 1 diphosphate(3-) + 1 CMP-3-deoxy-D-manno-octulosonate = 1 CTP(3-) + 1 3-deoxy-D-manno-octulosonate, EC 2.7.7.38
   H(+) + diphosphate(3-) + CMP-3-deoxy-D-manno-octulosonate → CTP(3-) + 3-deoxy-D-manno-octulosonate  (intracellular)
   Note: BIGG: KDOCT, KDOCT2
KEGG: R03351
METACYC: CPM-KDOSYNTH-RXN
MXNREF: MNXR3174
RHEA: 23448, 23449, 23450, 23451
SEED: rxn02405
UPA: UCR03351, UER00476

7. 1 phosphate + 1 3-deoxy-D-manno-octulosonate = 1 8-phosphonato-3-deoxy-D-manno-oct-2-ulosonate(3-) + 1 H2O, EC 3.1.3.45
   phosphate + 3-deoxy-D-manno-octulosonate → H2O + 8-phosphonato-3-deoxy-D-manno-oct-2-ulosonate(3-)  (intracellular)
   Note: BIGG: KDOPP
KEGG: R03350
METACYC: KDO-8PPHOSPHAT-RXN
MXNREF: MNXR3175
RHEA: 11500, 11501, 11502, 11503
SEED: rxn02404
UPA: UCR03350, UER00475

8. 1 H(+) + 1 lipid IVA(4-) + 1 ADP = 1 lipid A disaccharide + 1 ATP, EC 2.7.1.130
   H(+) + ADP + lipid IVA(4-) ⇌ ATP + lipid A disaccharide  (intracellular)
   Note: BIGG: TDSK
BRENDA: BR47743
KEGG: R04657
METACYC: TETRAACYLDISACC4KIN-RXN
MXNREF: MNXR5010
RHEA: 20700, 20701, 20702, 20703
SEED: rxn03181
UPA: UCR04657, UER00482

9. 1 H(+) + 1 lipid A disaccharide + 1 UDP = 1 UDP-2,3-bis(3-hydroxytetradecanoyl)-D-glucosamine(2-) + 1 lipid X(2-), EC 2.4.1.182
   H(+) + UDP + lipid A disaccharide ⇌ UDP-2,3-bis(3-hydroxytetradecanoyl)-D-glucosamine(2-) + lipid X(2-)  (intracellular)
   Note: BIGG: LPADSS
KEGG: R04606
METACYC: LIPIDADISACCHARIDESYNTH-RXN
MXNREF: MNXR55674
RHEA: 22668, 22669, 22670, 22671
SEED: rxn03159
UPA: UCR04606, UER00481

10. 2 H(+) + 1 lipid X(2-) + 1 UMP(2-) = 1 UDP-2,3-bis(3-hydroxytetradecanoyl)-D-glucosamine(2-) + 1 H2O, EC 3.6.1.54
   2 H(+) + UMP(2-) + lipid X(2-) ⇌ H2O + UDP-2,3-bis(3-hydroxytetradecanoyl)-D-glucosamine(2-)  (intracellular)
   Note: BIGG: USHD
KEGG: R04549
METACYC: LIPIDXSYNTHESIS-RXN
MXNREF: MNXR5314
RHEA: 25213, 25214, 25215, 25216
SEED: rxn03130
UPA: UCR04549, UER00480